Organism: Solanum lycopersicum
Source: MapMan bin assignment (MapMan store resource 539)

Genes assigned to this bin (1):
- LOC101250484 (uncharacterized LOC101250484)

MapMan bin: RNA processing > RNA modification > snRNA maturation > DSP snRNA processing complex > component DSP4
Identifier: 16.2.3.1.4
Parent bin: RNA processing > RNA modification > snRNA maturation > DSP snRNA processing complex
